One subsystem of EMBL GEMs Brachyspira alvinipulli ATCC 51933, a genome-scale metabolic model of Brachyspira alvinipulli ATCC 51933: 97 reactions and 39 genes.
The model file names no subsystems; reactions are grouped by the subsystem or pathway that their identifiers have in BiGG, VMH, KEGG or MetaCyc, so a group may be only a fragment of its pathway.

reaction | equation | compartment | EC | gene rule | PMID
2-Acyl-sn-glycero-3-phosphatidate (n-C12:0) transporter via facilitated diffusion (periplasm) | 2-dodecanoyl-sn-glycerol 3-phosphate [periplasm] => 2-dodecanoyl-sn-glycerol 3-phosphate [cytosol] | several | - | - | -
2-Acyl-sn-glycero-3-phosphatidate (n-C14:0) transporter via facilitated diffusion (periplasm) | 2-tetradecanoyl-sn-glycerol 3-phosphate [periplasm] => 2-tetradecanoyl-sn-glycerol 3-phosphate [cytosol] | several | - | - | -
2-Acyl-sn-glycero-3-phosphatidate (n-C14:1) transporter via facilitated diffusion (periplasm) | 2-tetradec-7-enoyl-sn-glycerol 3-phosphate [periplasm] => 2-tetradec-7-enoyl-sn-glycerol 3-phosphate [cytosol] | several | - | - | -
2-Acyl-sn-glycero-3-phosphatidate (n-C16:0) transporter via facilitated diffusion (periplasm) | 2-hexadecanoyl-sn-glycerol 3-phosphate [periplasm] => 2-hexadecanoyl-sn-glycerol 3-phosphate [cytosol] | several | - | - | -
2-Acyl-sn-glycero-3-phosphatidate (n-C16:1) transporter via facilitated diffusion (periplasm) | 2-hexadec-9-enoyl-sn-glycerol 3-phosphate [periplasm] => 2-hexadec-9-enoyl-sn-glycerol 3-phosphate [cytosol] | several | - | - | -
2-Acyl-sn-glycero-3-phosphatidate (n-C18:0) transporter via facilitated diffusion (periplasm) | 2-octadecanoyl-sn-glycerol 3-phosphate [periplasm] => 2-octadecanoyl-sn-glycerol 3-phosphate [cytosol] | several | - | - | -
2-Acyl-sn-glycero-3-phosphatidate (n-C18:1) transporter via facilitated diffusion (periplasm) | 2-octadec-11-enoyl-sn-glycerol 3-phosphate [periplasm] => 2-octadec-11-enoyl-sn-glycerol 3-phosphate [cytosol] | several | - | - | -
2-Acyl-sn-glycero-3-phosphoethanolamine (n-C12:0) transporter via facilitated diffusion (periplasm) | 2-Acyl-sn-glycero-3-phosphoethanolamine (n-C12:0) [periplasm] => 2-Acyl-sn-glycero-3-phosphoethanolamine (n-C12:0) [cytosol] | several | - | - | -
2-Acyl-sn-glycero-3-phosphoethanolamine (n-C14:0) transporter via facilitated diffusion (periplasm) | 2-Acyl-sn-glycero-3-phosphoethanolamine (n-C14:0) [periplasm] => 2-Acyl-sn-glycero-3-phosphoethanolamine (n-C14:0) [cytosol] | several | - | - | -
2-Acyl-sn-glycero-3-phosphoethanolamine (n-C14:1) transporter via facilitated diffusion (periplasm) | 2-Acyl-sn-glycero-3-phosphoethanolamine (n-C14:1) [periplasm] => 2-Acyl-sn-glycero-3-phosphoethanolamine (n-C14:1) [cytosol] | several | - | - | -
2-Acyl-sn-glycero-3-phosphoethanolamine (n-C16:0) transporter via facilitated diffusion (periplasm) | 2-Acyl-sn-glycero-3-phosphoethanolamine (n-C16:0) [periplasm] => 2-Acyl-sn-glycero-3-phosphoethanolamine (n-C16:0) [cytosol] | several | - | - | -
2-Acyl-sn-glycero-3-phosphoethanolamine (n-C16:1) transporter via facilitated diffusion (periplasm) | 2-Acyl-sn-glycero-3-phosphoethanolamine (n-C16:1) [periplasm] => 2-Acyl-sn-glycero-3-phosphoethanolamine (n-C16:1) [cytosol] | several | - | - | -
2-Acyl-sn-glycero-3-phosphoethanolamine (n-C18:0) transporter via facilitated diffusion (periplasm) | 2-Acyl-sn-glycero-3-phosphoethanolamine (n-C18:0) [periplasm] => 2-Acyl-sn-glycero-3-phosphoethanolamine (n-C18:0) [cytosol] | several | - | - | -
2-Acyl-sn-glycero-3-phosphoethanolamine (n-C18:1) transporter via facilitated diffusion (periplasm) | 2-Acyl-sn-glycero-3-phosphoethanolamine (n-C18:1) [periplasm] => 2-Acyl-sn-glycero-3-phosphoethanolamine (n-C18:1) [cytosol] | several | - | - | -
2-Acyl-sn-glycero-3-phosphoglycerol (n-C12:0) transporter via facilitated diffusion (periplasm) | 2-Acyl-sn-glycero-3-phosphoglycerol (n-C12:0) [periplasm] => 2-Acyl-sn-glycero-3-phosphoglycerol (n-C12:0) [cytosol] | several | - | - | -
2-Acyl-sn-glycero-3-phosphoglycerol (n-C14:0) transporter via facilitated diffusion (periplasm) | 2-Acyl-sn-glycero-3-phosphoglycerol (n-C14:0) [periplasm] => 2-Acyl-sn-glycero-3-phosphoglycerol (n-C14:0) [cytosol] | several | - | - | -
2-Acyl-sn-glycero-3-phosphoglycerol (n-C14:1) transporter via facilitated diffusion (periplasm) | 2-Acyl-sn-glycero-3-phosphoglycerol (n-C14:1) [periplasm] => 2-Acyl-sn-glycero-3-phosphoglycerol (n-C14:1) [cytosol] | several | - | - | -
2-Acyl-sn-glycero-3-phosphoglycerol (n-C16:0) transporter via facilitated diffusion (periplasm) | 2-Acyl-sn-glycero-3-phosphoglycerol (n-C16:0) [periplasm] => 2-Acyl-sn-glycero-3-phosphoglycerol (n-C16:0) [cytosol] | several | - | - | -
2-Acyl-sn-glycero-3-phosphoglycerol (n-C16:1) transporter via facilitated diffusion (periplasm) | 2-Acyl-sn-glycero-3-phosphoglycerol (n-C16:1) [periplasm] => 2-Acyl-sn-glycero-3-phosphoglycerol (n-C16:1) [cytosol] | several | - | - | -
2-Acyl-sn-glycero-3-phosphoglycerol (n-C18:0) transporter via facilitated diffusion (periplasm) | 2-Acyl-sn-glycero-3-phosphoglycerol (n-C18:0) [periplasm] => 2-Acyl-sn-glycero-3-phosphoglycerol (n-C18:0) [cytosol] | several | - | - | -
2-Acyl-sn-glycero-3-phosphoglycerol (n-C18:1) transporter via facilitated diffusion (periplasm) | 2-Acyl-sn-glycero-3-phosphoglycerol (n-C18:1) [periplasm] => 2-Acyl-sn-glycero-3-phosphoglycerol (n-C18:1) [cytosol] | several | - | - | -
2-oxobutanoate transport out via proton symport (periplasm) | 2-Oxobutanoate [cytosol] + H+ [cytosol] => H+ [periplasm] + 2-Oxobutanoate [periplasm] | several | - | - | -
Na+/Isovalerate symport (periplasm) | Sodium [periplasm] + 3-Methylbutanoic acid [periplasm] => Sodium [cytosol] + 3-Methylbutanoic acid [cytosol] | several | - | - | -
3OXOADPt LPAREN pp RPAREN | H+ [periplasm] + 3-Oxoadipate [periplasm] <=> H+ [cytosol] + 3-Oxoadipate [cytosol] | several | - | - | -
4 hydroxyphenylacetate transport in via proton symport periplasm | H+ [periplasm] + 4-Hydroxyphenylacetate [periplasm] => H+ [cytosol] + 4-Hydroxyphenylacetate [cytosol] | several | - | - | -
N-Acetyl-D-glucosamine transport via PEP:Pyr PTS  (periplasm) | Phosphoenolpyruvate [cytosol] + N-Acetyl-D-glucosamine [periplasm] => N-Acetyl-D-glucosamine 6-phosphate [cytosol] + Pyruvate [cytosol] | several | - | WP_028328560.1 and WP_028331216.1 and WP_028331217.1 and WP_051436786.1 | -
Na+/Acetate symport (periplasm) | Acetate [periplasm] + Sodium [periplasm] <=> Acetate [cytosol] + Sodium [cytosol] | several | - | WP_028329938.1 | -
Adenine transport via proton symport (reversible) (periplasm) | Adenine [periplasm] + H+ [periplasm] <=> Adenine [cytosol] + H+ [cytosol] | several | - | WP_028330391.1 | -
D-alanyl-D-alanine (DalaDala) transport via ABC system (periplasm) | ATP [cytosol] + H2O [cytosol] + D-Alanyl-D-alanine [periplasm] => ADP [cytosol] + D-Alanyl-D-alanine [cytosol] + H+ [cytosol] + Phosphate [cytosol] | several | - | - | -
L-alanine transport in via sodium symport (periplasm) | L-Alanine [periplasm] + Sodium [periplasm] => L-Alanine [cytosol] + Sodium [cytosol] | several | - | WP_028328596.1 | -
L-arabinose transport via proton antiport (periplasm) | L-Arabinose [cytosol] + H+ [periplasm] => H+ [cytosol] + L-Arabinose [periplasm] | several | - | WP_028329659.1 | -
Choline transport via proton symport (periplasm) | Choline [periplasm] + H+ [periplasm] => Choline [cytosol] + H+ [cytosol] | several | - | WP_038375060.1 | -
CO2 transporter via diffusion (periplasm) | CO2 [periplasm] <=> CO2 [cytosol] | several | - | none (spontaneous) | -
Copper transport via ABC system (periplasm) | ATP [cytosol] + H2O [cytosol] + Cu2+ [periplasm] => ADP [cytosol] + Cu2+ [cytosol] + H+ [cytosol] + Phosphate [cytosol] | several | 3.6.3.4 | WP_028329475.1 and WP_028329477.1 and WP_028330086.1 | -
D-arabinose transport via proton antiport (periplasm) | H+ [periplasm] + D Arabinose [cytosol] => H+ [cytosol] + D Arabinose [periplasm] | several | - | WP_028329659.1 or WP_028329879.1 | -
Ethanol reversible transport via diffusion (periplasm) | Ethanol [periplasm] <=> Ethanol [cytosol] | several | - | none (spontaneous) | -
Iron (II) transport via ABC system (GTP) (periplasm) | GTP [cytosol] + H2O [cytosol] + Fe2+ [periplasm] => Fe2+ [cytosol] + GDP [cytosol] + H+ [cytosol] + Phosphate [cytosol] | several | - | WP_028329575.1 | -
Iron (III) transport via ABC system (GTP) (periplasm) | GTP [cytosol] + H2O [cytosol] + Fe3+ [periplasm] => Fe3+ [cytosol] + GDP [cytosol] + H+ [cytosol] + Phosphate [cytosol] | several | - | WP_028329575.1 | -
D-fructuronate transport via proton symport, reversible (periplasm) | D-Fructuronate [periplasm] + H+ [periplasm] <=> D-Fructuronate [cytosol] + H+ [cytosol] | several | - | - | -
D-galactose transport via ABC system (periplasm) | ATP [cytosol] + H2O [cytosol] + D-Galactose [periplasm] => ADP [cytosol] + D-Galactose [cytosol] + H+ [cytosol] + Phosphate [cytosol] | several | 3.6.3.17 | (WP_028329778.1 and WP_028330261.1 and WP_038375142.1) or (WP_028330820.1 and WP_028330821.1 and WP_028330822.1) or (WP_028329775.1 and WP_028329776.1 and WP_028329778.1 and WP_038375142.1) | -
D-galacturonate transport via proton symport, reversible (periplasm) | D-Galacturonate [periplasm] + H+ [periplasm] <=> D-Galacturonate [cytosol] + H+ [cytosol] | several | - | - | -
D-glucose transport via ABC system (periplasm) | ATP [cytosol] + H2O [cytosol] + D-Glucose [periplasm] => ADP [cytosol] + D-Glucose [cytosol] + H+ [cytosol] + Phosphate [cytosol] | several | 3.6.3.17 | WP_028330820.1 and WP_028330821.1 and WP_028330822.1 | -
D-gluconate transport via proton symport, reversible (periplasm) | D-Gluconate [periplasm] + H+ [periplasm] <=> D-Gluconate [cytosol] + H+ [cytosol] | several | - | WP_028328394.1 | -
D-glucose transport via PEP:Pyr PTS (periplasm) | Phosphoenolpyruvate [cytosol] + D-Glucose [periplasm] => D-Glucose 6-phosphate [cytosol] + Pyruvate [cytosol] | several | - | WP_028328560.1 and WP_028331216.1 and WP_028331217.1 and WP_051436786.1 | -
D-glucuronate transport via proton symport, reversible (periplasm) | D-Glucuronate [periplasm] + H+ [periplasm] <=> D-Glucuronate [cytosol] + H+ [cytosol] | several | - | - | -
L-glutamate transport via proton symport, reversible (periplasm) | L-Glutamate [periplasm] + H+ [periplasm] <=> L-Glutamate [cytosol] + H+ [cytosol] | several | - | WP_028330994.1 | -
Glycerol transport via channel (periplasm) | Glycerol [cytosol] <=> Glycerol [periplasm] | several | - | WP_028328768.1 (can also be spontaneous) | -
Glycine transport in via sodium symport (periplasm) | Glycine [periplasm] + Sodium [periplasm] => Glycine [cytosol] + Sodium [cytosol] | several | - | WP_028328596.1 | -
Guanine transport in via proton symport (periplasm) | Guanine [periplasm] + H+ [periplasm] => Guanine [cytosol] + H+ [cytosol] | several | - | WP_028330391.1 | -
H2O transport via diffusion (periplasm) | H2O [periplasm] <=> H2O [cytosol] | several | - | none (spontaneous) | -
H2s transport (periplasm) | Hydrogen sulfide [cytosol] => Hydrogen sulfide [periplasm] | several | - | none (spontaneous) | -
Hydrogen transport diffusion (periplasm) | H2 [periplasm] <=> H2 [cytosol] | several | - | none (spontaneous) | -
Hypoxanthine transport in via proton symport (periplasm) | H+ [periplasm] + Hypoxanthine [periplasm] => H+ [cytosol] + Hypoxanthine [cytosol] | several | - | WP_028330391.1 | -
KDO(2)-lipid IV A transport via ABC system (periplasm) | ATP [cytosol] + H2O [cytosol] + KDO(2)-lipid IV(A) [cytosol] => ADP [cytosol] + H+ [cytosol] + Phosphate [cytosol] + KDO(2)-lipid IV(A) [periplasm] | several | - | WP_028329670.1 or WP_028330585.1 or WP_028330586.1 | -
Methanol reversible transport via diffusion (periplasm) | Methanol [periplasm] <=> Methanol [cytosol] | several | - | none (spontaneous) | -
Nickel transport out via antiport (periplasm) | Nickel [cytosol] + H+ [periplasm] + Potassium [periplasm] => H+ [cytosol] + Potassium [cytosol] + Nickel [periplasm] | several | - | - | -
Phosphatidate transport via ABC system (n-C12:0, periplasm) | ATP [cytosol] + H2O [cytosol] + 1,2-didodecanoyl-sn-glycerol 3-phosphate [cytosol] => ADP [cytosol] + H+ [cytosol] + Phosphate [cytosol] + 1,2-didodecanoyl-sn-glycerol 3-phosphate [periplasm] | several | - | WP_028329670.1 or WP_028330585.1 or WP_028330586.1 | -
Phosphatidate transport via ABC system (n-C14:0, periplasm) | ATP [cytosol] + H2O [cytosol] + 1,2-ditetradecanoyl-sn-glycerol 3-phosphate [cytosol] => ADP [cytosol] + H+ [cytosol] + Phosphate [cytosol] + 1,2-ditetradecanoyl-sn-glycerol 3-phosphate [periplasm] | several | - | WP_028329670.1 or WP_028330585.1 or WP_028330586.1 | -
Phosphatidate transport via ABC system (n-C14:1, periplasm) | ATP [cytosol] + H2O [cytosol] + 1,2-ditetradec-7-enoyl-sn-glycerol 3-phosphate [cytosol] => ADP [cytosol] + H+ [cytosol] + Phosphate [cytosol] + 1,2-ditetradec-7-enoyl-sn-glycerol 3-phosphate [periplasm] | several | - | WP_028329670.1 or WP_028330585.1 or WP_028330586.1 | -
Phosphatidate transport via ABC system (n-C16:0, periplasm) | ATP [cytosol] + H2O [cytosol] + 1,2-dihexadecanoyl-sn-glycerol 3-phosphate [cytosol] => ADP [cytosol] + H+ [cytosol] + Phosphate [cytosol] + 1,2-dihexadecanoyl-sn-glycerol 3-phosphate [periplasm] | several | - | WP_028329670.1 or WP_028330585.1 or WP_028330586.1 | -
Phosphatidate transport via ABC system (n-C16:1, periplasm) | ATP [cytosol] + H2O [cytosol] + 1,2-dihexadec-9-enoyl-sn-glycerol 3-phosphate [cytosol] => ADP [cytosol] + H+ [cytosol] + Phosphate [cytosol] + 1,2-dihexadec-9-enoyl-sn-glycerol 3-phosphate [periplasm] | several | - | WP_028329670.1 or WP_028330585.1 or WP_028330586.1 | -
Phosphatidate transport via ABC system (n-C18:0, periplasm) | ATP [cytosol] + H2O [cytosol] + 1,2-dioctadecanoyl-sn-glycerol 3-phosphate [cytosol] => ADP [cytosol] + H+ [cytosol] + Phosphate [cytosol] + 1,2-dioctadecanoyl-sn-glycerol 3-phosphate [periplasm] | several | - | WP_028329670.1 or WP_028330585.1 or WP_028330586.1 | -
Phosphatidate transport via ABC system (n-C18:1, periplasm) | ATP [cytosol] + H2O [cytosol] + 1,2-dioctadec-11-enoyl-sn-glycerol 3-phosphate [cytosol] => ADP [cytosol] + H+ [cytosol] + Phosphate [cytosol] + 1,2-dioctadec-11-enoyl-sn-glycerol 3-phosphate [periplasm] | several | - | WP_028329670.1 or WP_028330585.1 or WP_028330586.1 | -
Phosphatidylethanolamine transport via ABC system (n-C12:0, periplasm) | ATP [cytosol] + H2O [cytosol] + Phosphatidylethanolamine (didodecanoyl, n-C12:0) [cytosol] => ADP [cytosol] + H+ [cytosol] + Phosphate [cytosol] + Phosphatidylethanolamine (didodecanoyl, n-C12:0) [periplasm] | several | - | WP_028328397.1 or WP_028329670.1 or WP_028330585.1 or WP_028330586.1 | -
Phosphatidylethanolamine transport via ABC system (n-C14:0, periplasm) | ATP [cytosol] + H2O [cytosol] + Phosphatidylethanolamine (ditetradecanoyl, n-C14:0) [cytosol] => ADP [cytosol] + H+ [cytosol] + Phosphate [cytosol] + Phosphatidylethanolamine (ditetradecanoyl, n-C14:0) [periplasm] | several | - | WP_028329670.1 or WP_028330585.1 or WP_028330586.1 | -
Phosphatidylethanolamine transport via ABC system (n-C14:1, periplasm) | ATP [cytosol] + H2O [cytosol] + Phosphatidylethanolamine (ditetradec-7-enoyl, n-C14:1) [cytosol] => ADP [cytosol] + H+ [cytosol] + Phosphate [cytosol] + Phosphatidylethanolamine (ditetradec-7-enoyl, n-C14:1) [periplasm] | several | - | WP_028329670.1 or WP_028330585.1 or WP_028330586.1 | -
Phosphatidylethanolamine transport via ABC system (n-C16:0, periplasm) | ATP [cytosol] + H2O [cytosol] + Phosphatidylethanolamine (dihexadecanoyl, n-C16:0) [cytosol] => ADP [cytosol] + H+ [cytosol] + Phosphate [cytosol] + Phosphatidylethanolamine (dihexadecanoyl, n-C16:0) [periplasm] | several | - | WP_028328397.1 or WP_028329670.1 or WP_028330585.1 or WP_028330586.1 | -
Phosphatidylethanolamine transport via ABC system (n-C16:1, periplasm) | ATP [cytosol] + H2O [cytosol] + Phosphatidylethanolamine (dihexadec-9enoyl, n-C16:1) [cytosol] => ADP [cytosol] + H+ [cytosol] + Phosphate [cytosol] + Phosphatidylethanolamine (dihexadec-9enoyl, n-C16:1) [periplasm] | several | - | WP_028328397.1 or WP_028329670.1 or WP_028330585.1 or WP_028330586.1 | -
Phosphatidylethanolamine transport via ABC system (n-C18:0, periplasm) | ATP [cytosol] + H2O [cytosol] + Phosphatidylethanolamine (dioctadecanoyl, n-C18:0) [cytosol] => ADP [cytosol] + H+ [cytosol] + Phosphate [cytosol] + Phosphatidylethanolamine (dioctadecanoyl, n-C18:0) [periplasm] | several | - | WP_028328397.1 or WP_028329670.1 or WP_028330585.1 or WP_028330586.1 | -
Phosphatidylethanolamine transport via ABC system (n-C18:1, periplasm) | ATP [cytosol] + H2O [cytosol] + Phosphatidylethanolamine (dioctadec-11-enoyl, n-C18:1) [cytosol] => ADP [cytosol] + H+ [cytosol] + Phosphate [cytosol] + Phosphatidylethanolamine (dioctadec-11-enoyl, n-C18:1) [periplasm] | several | - | WP_028328397.1 or WP_028329670.1 or WP_028330585.1 or WP_028330586.1 | -
Phosphatidylglycerol transport via ABC system (n-C12:0, periplasm) | ATP [cytosol] + H2O [cytosol] + Phosphatidylglycerol (didodecanoyl, n-C12:0) [cytosol] => ADP [cytosol] + H+ [cytosol] + Phosphate [cytosol] + Phosphatidylglycerol (didodecanoyl, n-C12:0) [periplasm] | several | - | WP_028329670.1 or WP_028330585.1 or WP_028330586.1 | -
Phosphatidylglycerol transport via ABC system (n-C14:0, periplasm) | ATP [cytosol] + H2O [cytosol] + Phosphatidylglycerol (ditetradecanoyl, n-C14:0) [cytosol] => ADP [cytosol] + H+ [cytosol] + Phosphate [cytosol] + Phosphatidylglycerol (ditetradecanoyl, n-C14:0) [periplasm] | several | - | WP_028329670.1 or WP_028330585.1 or WP_028330586.1 | -
Phosphatidylglycerol transport via ABC system (n-C14:1, periplasm) | ATP [cytosol] + H2O [cytosol] + Phosphatidylglycerol (ditetradec-7-enoyl, n-C14:1) [cytosol] => ADP [cytosol] + H+ [cytosol] + Phosphate [cytosol] + Phosphatidylglycerol (ditetradec-7-enoyl, n-C14:1) [periplasm] | several | - | WP_028329670.1 or WP_028330585.1 or WP_028330586.1 | -
Phosphatidylglycerol transport via ABC system (n-C16:0, periplasm) | ATP [cytosol] + H2O [cytosol] + Phosphatidylglycerol (dihexadecanoyl, n-C16:0) [cytosol] => ADP [cytosol] + H+ [cytosol] + Phosphate [cytosol] + Phosphatidylglycerol (dihexadecanoyl, n-C16:0) [periplasm] | several | - | WP_028329670.1 or WP_028330585.1 or WP_028330586.1 | -
Phosphatidylglycerol transport via ABC system (n-C16:1, periplasm) | ATP [cytosol] + H2O [cytosol] + Phosphatidylglycerol (dihexadec-9-enoyl, n-C16:1) [cytosol] => ADP [cytosol] + H+ [cytosol] + Phosphate [cytosol] + Phosphatidylglycerol (dihexadec-9-enoyl, n-C16:1) [periplasm] | several | - | WP_028329670.1 or WP_028330585.1 or WP_028330586.1 | -
Phosphatidylglycerol transport via ABC system (n-C18:0, periplasm) | ATP [cytosol] + H2O [cytosol] + Phosphatidylglycerol (dioctadecanoyl, n-C18:0) [cytosol] => ADP [cytosol] + H+ [cytosol] + Phosphate [cytosol] + Phosphatidylglycerol (dioctadecanoyl, n-C18:0) [periplasm] | several | - | WP_028329670.1 or WP_028330585.1 or WP_028330586.1 | -
Phosphatidylglycerol transport via ABC system (n-C18:1, periplasm) | ATP [cytosol] + H2O [cytosol] + Phosphatidylglycerol (dioctadec-11-enoyl, n-C18:1) [cytosol] => ADP [cytosol] + H+ [cytosol] + Phosphate [cytosol] + Phosphatidylglycerol (dioctadec-11-enoyl, n-C18:1) [periplasm] | several | - | WP_028329670.1 or WP_028330585.1 or WP_028330586.1 | -
Phosphatidylglycerophosphate transport via ABC system (n-C12:0, periplasm) | ATP [cytosol] + H2O [cytosol] + Phosphatidylglycerophosphate (didodecanoyl, n-C12:0) [cytosol] => ADP [cytosol] + H+ [cytosol] + Phosphate [cytosol] + Phosphatidylglycerophosphate (didodecanoyl, n-C12:0) [periplasm] | several | - | WP_028328397.1 or WP_028329670.1 or WP_028330585.1 or WP_028330586.1 | -
Phosphatidylglycerophosphate transport via ABC system (n-C14:0, periplasm) | ATP [cytosol] + H2O [cytosol] + Phosphatidylglycerophosphate (ditetradecanoyl, n-C14:0) [cytosol] => ADP [cytosol] + H+ [cytosol] + Phosphate [cytosol] + Phosphatidylglycerophosphate (ditetradecanoyl, n-C14:0) [periplasm] | several | - | WP_028329670.1 or WP_028330585.1 or WP_028330586.1 | -
Phosphatidylglycerophosphate transport via ABC system (n-C16:0, periplasm) | ATP [cytosol] + H2O [cytosol] + Phosphatidylglycerophosphate (dihexadecanoyl, n-C16:0) [cytosol] => ADP [cytosol] + H+ [cytosol] + Phosphate [cytosol] + Phosphatidylglycerophosphate (dihexadecanoyl, n-C16:0) [periplasm] | several | - | WP_028328397.1 or WP_028329670.1 or WP_028330585.1 or WP_028330586.1 | -
Phosphatidylglycerophosphate transport via ABC system (n-C16:1, periplasm) | ATP [cytosol] + H2O [cytosol] + Phosphatidylglycerophosphate (dihexadec-9-enoyl, n-C16:1) [cytosol] => ADP [cytosol] + H+ [cytosol] + Phosphate [cytosol] + Phosphatidylglycerophosphate (dihexadec-9-enoyl, n-C16:1) [periplasm] | several | - | WP_028328397.1 or WP_028329670.1 or WP_028330585.1 or WP_028330586.1 | -
Phosphatidylglycerophosphate transport via ABC system (n-C18:0, periplasm) | ATP [cytosol] + H2O [cytosol] + Phosphatidylglycerophosphate (dioctadecanoyl, n-C18:0) [cytosol] => ADP [cytosol] + H+ [cytosol] + Phosphate [cytosol] + Phosphatidylglycerophosphate (dioctadecanoyl, n-C18:0) [periplasm] | several | - | WP_028328397.1 or WP_028329670.1 or WP_028330585.1 or WP_028330586.1 | -
Phosphatidylglycerophosphate transport via ABC system (n-C18:1, periplasm) | ATP [cytosol] + H2O [cytosol] + Phosphatidylglycerophosphate (dioctadec-11-enoyl, n-C18:1) [cytosol] => ADP [cytosol] + H+ [cytosol] + Phosphate [cytosol] + Phosphatidylglycerophosphate (dioctadec-11-enoyl, n-C18:1) [periplasm] | several | - | WP_028328397.1 or WP_028329670.1 or WP_028330585.1 or WP_028330586.1 | -
Na+/Propionate symporter (periplasm) | Sodium [periplasm] + Propionate (n-C3:0) [periplasm] => Sodium [cytosol] + Propionate (n-C3:0) [cytosol] | several | - | - | -
Putrescine transport via ABC system (periplasm) | ATP [cytosol] + H2O [cytosol] + Putrescine [periplasm] => ADP [cytosol] + H+ [cytosol] + Phosphate [cytosol] + Putrescine [cytosol] | several | 3.6.3.31 | WP_028329267.1 | -
D-ribose transport via ABC system (periplasm) | ATP [cytosol] + H2O [cytosol] + D-Ribose [periplasm] => ADP [cytosol] + H+ [cytosol] + Phosphate [cytosol] + D-Ribose [cytosol] | several | 3.6.3.17 | WP_028328833.1 or (WP_028329776.1 and WP_028329778.1 and WP_038375142.1) or (WP_028329778.1 and WP_028330261.1 and WP_038375142.1) or (WP_028329775.1 and WP_028329776.1 and WP_028329778.1 and WP_038375142.1) | -
L-serine via sodium symport (periplasm) | Sodium [periplasm] + L-Serine [periplasm] => Sodium [cytosol] + L-Serine [cytosol] | several | - | WP_028328469.1 | -
L-threonine  via sodium symport (periplasm) | Sodium [periplasm] + L-Threonine [periplasm] => Sodium [cytosol] + L-Threonine [cytosol] | several | - | WP_028328469.1 | -
L-xylulose transport in via proton symport (periplasm) | H+ [periplasm] + L-Xylulose [periplasm] => H+ [cytosol] + L-Xylulose [cytosol] | several | - | - | -
Chromate transport via ABC system (periplasm) | ATP [cytosol] + H2O [cytosol] + Chromate [periplasm] => ADP [cytosol] + H+ [cytosol] + Phosphate [cytosol] + Chromate [cytosol] | several | - | - | -
Chromate transport out via proton antiport (cytoplasm to periplasm) | H+ [periplasm] + Chromate [cytosol] => H+ [cytosol] + Chromate [periplasm] | several | - | WP_028329038.1 and WP_028329039.1 | -
L-cysteine uptake via ABC system (periplasm) | ATP [cytosol] + H2O [cytosol] + L-Cysteine [periplasm] => ADP [cytosol] + L-Cysteine [cytosol] + H+ [cytosol] + Phosphate [cytosol] | several | 3.6.3.21 | WP_028329235.1 and WP_028329236.1 and WP_028330014.1 | -
L-cysteine export via facilitated transport | L-Cysteine [cytosol] => L-Cysteine [periplasm] | several | - | WP_028330129.1 or WP_051436762.1 | -
Lactose transport via proton aniport (periplasm) | Lactose [cytosol] + H+ [periplasm] => H+ [cytosol] + Lactose [periplasm] | several | - | WP_028329659.1 | -
Lactose transport via proton symport (periplasm) | H+ [periplasm] + Lactose [periplasm] <=> H+ [cytosol] + Lactose [cytosol] | several | - | - | -
Melibiose transport in via symport (periplasm) | H+ [periplasm] + Melibiose [periplasm] => H+ [cytosol] + Melibiose [cytosol] | several | - | - | -
Melibiose transport in via antiport (periplasm) | Melibiose [cytosol] + H+ [periplasm] => H+ [cytosol] + Melibiose [periplasm] | several | - | WP_028329659.1 | -

Subsystem: Transport, Inner Membrane